One subsystem of EMBL GEMs Saccharopolyspora spinosa NRRL 18395, a genome-scale metabolic model of Saccharopolyspora spinosa NRRL 18395: 8 reactions and 15 genes.
The model file names no subsystems; reactions are grouped by the subsystem or pathway that their identifiers have in BiGG, VMH, KEGG or MetaCyc, so a group may be only a fragment of its pathway.

reaction | equation | compartment | EC | gene rule | PMID
Acetate kinase | Acetate + ATP ⇌ Acetyl phosphate + ADP | cytosol | 2.7.2.15 | WP_010694902.1 | -
Acetyl-CoA synthetase | Acetate + ATP + Coenzyme A → Acetyl-CoA + AMP + Diphosphate | cytosol | 6.2.1.1 | WP_010307900.1 or WP_010311970.1 or WP_010315130.1 or WP_010315305.1 or WP_029535520.1 or WP_029535672.1 | -
Alcohol dehydrogenase (ethanol) | Ethanol + Nicotinamide adenine dinucleotide ⇌ Acetaldehyde + H+ + Nicotinamide adenine dinucleotide - reduced | cytosol | 1.1.1.71 | WP_010311233.1 or WP_010314640.1 or WP_010693221.1 | -
Aldose reductase (acetol) | Acetol + H+ + Nicotinamide adenine dinucleotide phosphate - reduced → (S)-Propane-1,2-diol + Nicotinamide adenine dinucleotide phosphate | cytosol | - | - | -
D-Lactaldehyde NAD+ oxidoreductase (glutathione-formylating) | Reduced glutathione + D-Lactaldehyde + Nicotinamide adenine dinucleotide ⇌ H+ + (R)-S-Lactoylglutathione + Nicotinamide adenine dinucleotide - reduced | cytosol | - | WP_010693221.1 | -
L LACD | L-Lactate + 2 Ferricytochrome c → Pyruvate + 2 Ferrocytochrome c C42H53FeN8O6S2 | cytosol | - | WP_010314908.1 | -
Pyruvate flavodoxin oxidoreductase | Coenzyme A + H+ + Pyruvate + Flavodoxin (oxidized) - obsolete → Acetyl-CoA + CO2 + Flavodoxin (reduced) - obsolete | cytosol | 1.2.7.-, 1.2.7.1 | WP_010310772.1 and WP_029534987.1 | -
Oxaloacetate decarboxylase | H+ + Oxaloacetate → CO2 + Pyruvate | cytosol | 4.1.1.3 | WP_010314957.1 or WP_029535268.1 | -

Subsystem: Pyruvate metabolism